Lipoprotein biosynthesis (signal peptide cleavage) in Knoellia remsis

Class: Protein modification. Proteins placed by automatic annotation (unreviewed entries).

Other members. Genes: lspA (BCF74_1397, A0A2T0TXQ5), lspA (BCF74_12011, A0A2T0UDV3)
